Homologous recombination - Shigella dysenteriae 1617 (serotype 1)
KEGG pathway sdz03440
Organism: Shigella dysenteriae 1617 (serotype 1) (Prokaryotes > Bacteria > Enterobacteria > Shigella)
Derived from the reference map by orthology, which does not show that the pathway is active here.
Class: Genetic Information Processing > Replication and repair

Genes:
  Asd1617_04263: Single-stranded-DNA-specific exonuclease recJ [K07462; EC 3.1.-.-]
  Asd1617_05933: Single-strand DNA binding protein [K03111]
  Asd1617_05470: DNA replication and repair protein recF [K03629]
  Asd1617_03780: DNA repair protein recO [K03584]
  Asd1617_00581: Recombination protein recR [K06187]
  Asd1617_03886: RecA protein [K03553]
  Asd1617_05103: DNA polymerase I [K02335; EC 2.7.7.7]
  Asd1617_01481: Holliday junction DNA helicase ruvA [K03550]
  Asd1617_01482: Holliday junction DNA helicase ruvA [K03550]
  Asd1617_01480: Holliday junction DNA helicase ruvB [K03551; EC 5.6.2.4]
  Asd1617_01484: Crossover junction endodeoxyribonuclease ruvC [K01159; EC 3.1.21.10]
  Asd1617_05341: ATP-dependent DNA helicase recG [K03655; EC 5.6.2.4]
  Asd1617_04069: Exodeoxyribonuclease V beta chain [K03582; EC 3.1.11.5]
  Asd1617_04071: Exodeoxyribonuclease V gamma chain [K03583; EC 3.1.11.5]
  Asd1617_04068: Exodeoxyribonuclease V alpha chain [K03581; EC 3.1.11.5]
  Asd1617_00241: DNA polymerase III alpha subunit [K02337; EC 2.7.7.7]
  Asd1617_05471: DNA polymerase III, beta chain [K02338; EC 2.7.7.7]
  Asd1617_00583: DNA polymerase III subunit gamma/tau [K02343; EC 2.7.7.7]
  Asd1617_00729: DNA polymerase III, delta subunit [K02340; EC 2.7.7.7]
  Asd1617_02755: DNA polymerase III, delta' subunit [K02341; EC 2.7.7.7]
  Asd1617_00274: DNA polymerase III, epsilon chain [K02342; EC 2.7.7.7]
  Asd1617_01459: DNA polymerase III, theta subunit [K02345; EC 2.7.7.7]
  Asd1617_06099: DNA polymerase III, psi subunit [K02344; EC 2.7.7.7]
  Asd1617_04998: Primosomal protein N' [K04066; EC 5.6.2.4]
  Asd1617_05733: Primosomal replication protein N [K02686]
  Asd1617_00587: Primosomal replication protein N' [K04067]
  Asd1617_06080: Primosomal protein I [K02317]
